Organism: Ceratophyllum demersum
Source: MapMan bin assignment (PLAZA 5.0)

Genes assigned to this bin (3):
- CDE04G1183
- CDE08G0439
- CDE05G3669

MapMan bin: Redox homeostasis > ascorbate-based redox regulation > monodehydroascorbate reductase (MDAR)
Identifier: 10.5.2
Parent bin: Redox homeostasis > ascorbate-based redox regulation
